MapMan bin: Chromatin organisation > nucleosome remodeling > SWI/SNF chromatin remodeling complexes > BAF-type modules > component AN3/GIF
Species: Pisum sativum
Database: MapMan bin assignment (PLAZA 5.0)
Identifier: 12.4.1.2.1
Parent bin: Chromatin organisation > nucleosome remodeling > SWI/SNF chromatin remodeling complexes > BAF-type modules

Genes assigned to this bin (3):
- Psat0s2429g0080
- Psat0s368g0160
- Psat0s3277g0080
